Protein sumoylation in Trametes cinnabarina

Class: Protein modification. Proteins placed by automatic annotation (unreviewed entries).

Other members. Genes: BN946_scf184909.g58 (A0A060SGV5)
